Organism: Carpinus fangiana
Source: MapMan bin assignment (PLAZA 5.0)

Genes assigned to this bin (2):
- Cfa022163
- Cfa025555

MapMan bin: Protein modification > lipidation > glycophosphatidylinositol (GPI) anchor addition > GPI pre-assembly > GPI N-acetylglucosamine transferase complex > component PIG-P
Identifier: 18.3.4.1.1.4
Parent bin: Protein modification > lipidation > glycophosphatidylinositol (GPI) anchor addition > GPI pre-assembly > GPI N-acetylglucosamine transferase complex
